Glycolysis in Dactylococcopsis salina PCC 8305

Class: Carbohydrate degradation. Proteins placed by automatic annotation (unreviewed entries).

Sub-pathway: D-glyceraldehyde 3-phosphate and glycerone phosphate from D-glucose
Step 2 of 4: glucose-6-phosphate isomerase (EC 5.3.1.9). Genes: pgi (Dacsa_2085, K9YUZ0)
  alpha-D-glucose 6-phosphate = beta-D-fructose 6-phosphate [RHEA:11816]
Step 4 of 4: fructose-bisphosphate aldolase (EC 4.1.2.13). Genes: Dacsa_2850 (K9YWW2), Dacsa_2849 (K9YYL7)
  beta-D-fructose 1,6-bisphosphate = D-glyceraldehyde 3-phosphate + dihydroxyacetone phosphate [RHEA:14729]

Sub-pathway: D-glyceraldehyde 3-phosphate from glycerone phosphate
Step 1 of 1: triose-phosphate isomerase (EC 5.3.1.1). Genes: tpiA (Dacsa_1992, K9YUR3)
  D-glyceraldehyde 3-phosphate = dihydroxyacetone phosphate [RHEA:18585]

Sub-pathway: pyruvate from D-glyceraldehyde 3-phosphate
Step 2 of 5: phosphoglycerate kinase (EC 2.7.2.3). Genes: pgk (Dacsa_2452, K9YY56)
  (2R)-3-phosphoglycerate + ATP = (2R)-3-phospho-glyceroyl phosphate + ADP [RHEA:14801]
Step 3 of 5: phosphoglycerate mutase (2,3-diphosphoglycerate-dependent) (EC 5.4.2.11); phosphoglycerate mutase (2,3-diphosphoglycerate-independent) (EC 5.4.2.12). Genes: gpmI (Dacsa_3683, K9Z0Q2)
  (2R)-2-phosphoglycerate = (2R)-3-phosphoglycerate [RHEA:15901]
Step 4 of 5: phosphopyruvate hydratase (EC 4.2.1.11). Genes: eno (Dacsa_1803, K9YU61)
  (2R)-2-phosphoglycerate = phosphoenolpyruvate + H2O [RHEA:10164]
Step 5 of 5: pyruvate kinase (EC 2.7.1.40). Genes: Dacsa_2681 (K9YWI2), Dacsa_1965 (K9YWX7)
  pyruvate + ATP = phosphoenolpyruvate + ADP + H(+) [RHEA:18157]
